A KEGG organism pathway
Organism: Paenibacillus macerans (Prokaryotes > Bacteria > Bacilli > Paenibacillus)
Genes are placed on KEGG's reference pathway by orthology. The organism may not use every step.
Only part of this genome's gene assignments is listed here.

Interactions and regulation (reference wiring, genes placed by orthology)
* Key: -> activation, -| inhibition, => induced expression, =| repressed expression, --- binding, -+- dissociation, ..> indirect effect, -/- lost interaction, ... state change.
* beta-Lactam antibiotics -| LMZ02_02225 [acrA]; LMZ02_22870 [abcA]
* beta-Lactam antibiotics -> LMZ02_15390 [oppA] group (LMZ02_15390 [oppA], LMZ02_26355 [oppA], LMZ02_15385 [oppB], LMZ02_26350 [oppB], LMZ02_15380 [oppC], LMZ02_26345 [oppC], LMZ02_15375 [oppD], LMZ02_26340 [oppD], LMZ02_15370 [oppF], LMZ02_26335 [oppF]) (indirect effect)
* LMZ02_15390 [oppA] group -> nagZ/LMZ02_17000 [nagZ] (indirect effect)
* nagZ/LMZ02_17000 [nagZ] -| LMZ02_19715 [blaI]/LMZ02_27315 [blaI] (indirect effect)

Genes
* LMZ02_17000: glycoside hydrolase family 3 protein [K01207; EC 3.2.1.52]
* nagZ (LMZ02_29990): beta-N-acetylhexosaminidase [K01207; EC 3.2.1.52]
* LMZ02_19715: BlaI/MecI/CopY family transcriptional regulator [K02171]
* LMZ02_27315: BlaI/MecI/CopY family transcriptional regulator [K02171]
* LMZ02_02225: efflux RND transporter periplasmic adaptor subunit [K03585]
* LMZ02_15370: ATP-binding cassette domain-containing protein [K10823]
* LMZ02_26335: ATP-binding cassette domain-containing protein [K10823]
* LMZ02_15390: peptide ABC transporter substrate-binding protein [K15580]
* LMZ02_26355: peptide ABC transporter substrate-binding protein [K15580]
* LMZ02_15385: ABC transporter permease [K15581]
* LMZ02_26350: ABC transporter permease [K15581]
* LMZ02_15380: ABC transporter permease [K15582]
* LMZ02_26345: ABC transporter permease [K15582]
* LMZ02_15375: ABC transporter ATP-binding protein [K15583]
* LMZ02_26340: ABC transporter ATP-binding protein [K15583]
* LMZ02_22870: ABC transporter ATP-binding protein/permease [K18104; EC 7.6.2.2]

The pathway described above: beta-Lactam resistance - Paenibacillus macerans
KEGG pathway pmae01501
Class: Human Diseases > Drug resistance: antimicrobial
